Sulfur relay system - Idiomarina piscisalsi
KEGG pathway ipi04122
Organism: Idiomarina piscisalsi (Prokaryotes > Bacteria > other Gammaproteobacteria > Idiomarina)
Genes are placed on KEGG's reference pathway by orthology. The organism may not use every step.
Class: Genetic Information Processing > Folding, sorting and degradation

Ubiquitin and ubiquitin-like proteins (Ubls) are signalling messengers that control many cellular functions, such as cell proliferation, apoptosis, and DNA repair. It is suggested that Ub-protein modification evolved from prokaryotic sulfurtransfer systems. Molybdenum cofactor (Moco) and thiamin are sulfur-containing cofactors whose biosynthesis includes a key sulfur transfer step that uses unique sulfur carrier proteins, MoaD and ThiS. Ubiquitin, MoaD, and ThiS are all structurally related proteins whose C-termini are activated through adenylation by homologous E1-like enzymes. s2T biosynthesis may share similar chemistry with Moco and thiamin synthesis. In Saccharomyces cerevisiae, Urm1 and Uba4 function as part of a ubl protein conjugation system, though they have sequence homology to bacterial sulfur-transfer enzymes and the ability to function in sulfur transfer.

[Interactions and regulation (reference wiring, genes placed by orthology)]
- Key: -> activation, -| inhibition, => induced expression, =| repressed expression, --- binding, -+- dissociation, ..> indirect effect, -/- lost interaction, ... state change.
- CEW91_02840 [iscS]/CEW91_08605 [iscS] -> CEW91_12235 [tusA]
- CEW91_12235 [tusA] -> tusD
- tusD -> CEW91_06625 [tusC]; CEW91_06635 [tusE]
- CEW91_06635 [tusE] -> mnmA (binding/association)
- CEW91_06630 [tusB] -> CEW91_06625 [tusC]
- CEW91_02840 [iscS]/CEW91_08605 [iscS] -> CEW91_02490 [thiI]
- CEW91_02490 [thiI] --- CEW91_07265 [thiF]
- thiS -> CEW91_07265 [thiF]

[Genes]
- CEW91_02840: IscS subfamily cysteine desulfurase [K04487; EC 2.8.1.7]
- CEW91_08605: aminotransferase class V [K04487; EC 2.8.1.7]
- CEW91_12235: sulfurtransferase TusA [K04085; EC 2.8.1.-]
- CEW91_06630: hypothetical protein [K07237]
- CEW91_06625: hypothetical protein [K07236]
- tusD (CEW91_06620): sulfurtransferase complex subunit TusD [K07235; EC 2.8.1.-]
- CEW91_06635: sulfurtransferase TusE [K11179; EC 2.8.1.-]
- mnmA (CEW91_06170): tRNA 2-thiouridine(34) synthase MnmA [K00566; EC 2.8.1.13]
- CEW91_02490: tRNA 4-thiouridine(8) synthase ThiI [K03151; EC 2.8.1.4]
- thiS (CEW91_07270): thiamine biosynthesis protein ThiS [K03154]
- CEW91_07265: molybdopterin biosynthesis protein MoeB [K03148; EC 2.7.7.73]
